Organism: Streptomyces qaidamensis. Proteins placed by automatic annotation (unreviewed entries).

Member: apolipoprotein N-acyltransferase (EC 2.3.1.269). Genes: lnt (A4E84_04495, A0A143BUJ8), lnt (A4E84_06540, A0A143BVN4)
  N-terminal S-1,2-diacyl-sn-glyceryl-L-cysteinyl-[lipoprotein] + a glycerophospholipid = N-acyl-S-1,2-diacyl-sn-glyceryl-L-cysteinyl-[lipoprotein] + a 2-acyl-sn-glycero-3-phospholipid + H(+) [RHEA:48228]

Pathway: lipoprotein biosynthesis (N-acyl transfer) (protein modification) in Streptomyces qaidamensis.
